Organism: Trinickia terrae. Proteins placed by automatic annotation (unreviewed entries).

Sub-pathway: dUMP from dCTP (dUTP route)
Step 1 of 2: dCTP deaminase (EC 3.5.4.13). Genes: dcd (FAZ69_25445, A0A4U1HRP7)
  dCTP + H2O + H(+) = dUTP + NH4(+) [RHEA:22680]
Step 2 of 2: dUTP diphosphatase (EC 3.6.1.23). Genes: dut (FAZ69_24930, A0A4U1HNT9)
  dUTP + H2O = dUMP + diphosphate + H(+) [RHEA:10248]

Pathway: dUMP biosynthesis (pyrimidine metabolism) in Trinickia terrae.
